Urea cycle in Natrialba magadii ATCC 43099

Class: Nitrogen metabolism. Proteins placed by automatic annotation (unreviewed entries).

Other members. Genes: rocF (Nmag_0809, D3T035)
